TRNA-queuosine biosynthesis in Anaerocolumna xylanovorans DSM 12503

Class: tRNA modification. Proteins placed by automatic annotation (unreviewed entries).

Member: tRNA-guanosine(34) preQ1 transglycosylase (EC 2.4.2.29). Genes: tgt (SAMN02745217_02839, A0A1M7YDJ7)
  7-aminomethyl-7-carbaguanine + guanosine(34) in tRNA = 7-aminomethyl-7-carbaguanosine(34) in tRNA + guanine [RHEA:24104]
Member: S-adenosylmethionine:tRNA ribosyltransferase-isomerase (EC 2.4.99.17). Genes: queA (SAMN02745217_00801, A0A1M7Y0F8)
  7-aminomethyl-7-carbaguanosine(34) in tRNA + S-adenosyl-L-methionine = epoxyqueuosine(34) in tRNA + adenine + L-methionine + 2 H(+) [RHEA:32155]
Member: epoxyqueuosine reductase (EC 1.17.99.6). Genes: queH (SAMN02745217_01453, A0A1M7Y4K9)
  epoxyqueuosine(34) in tRNA + AH2 = queuosine(34) in tRNA + A + H2O [RHEA:32159]
